MapMan bin: Cell division > plastid division > contractile complex > ARC5-recruitment factor (PDV)
Species: Zea mays
Database: MapMan bin assignment (MapMan store resource 537)
Identifier: 13.5.1.4
Parent bin: Cell division > plastid division > contractile complex

Genes assigned to this bin (4):
LOC100216877, LOC100383799, LOC100276107, LOC100501078
